MapMan bin: Protein homeostasis > proteolysis > metallopeptidase activities > aminopeptidase activities > M24-class methionyl aminopeptidase (MAP2)
Species: Setaria viridis
Database: MapMan bin assignment (PLAZA 5.0)
Identifier: 19.4.5.6.2
Parent bin: Protein homeostasis > proteolysis > metallopeptidase activities > aminopeptidase activities

Genes assigned to this bin (2):
- LOC117861184 (methionine aminopeptidase 2B)
- LOC117859775 (methionine aminopeptidase 2B)
